Organism: Fragaria vesca
Source: MapMan bin assignment (PLAZA 5.0)

Genes assigned to this bin (1):
- FvH4_6g24760

MapMan bin: Protein modification > glycosylation > N-linked glycosylation > dolichol-phosphate-linked oligosaccharide precursor assembly > UDP-N-acetylglucosamine-phosphate transferase (ALG7)
Identifier: 18.1.1.4.1
Parent bin: Protein modification > glycosylation > N-linked glycosylation > dolichol-phosphate-linked oligosaccharide precursor assembly
